One subsystem of EMBL GEMs Meiothermus timidus DSM 17022, a genome-scale metabolic model of Meiothermus timidus DSM 17022: 23 reactions and 38 genes.
The model file names no subsystems; reactions are grouped by the subsystem or pathway that their identifiers have in BiGG, VMH, KEGG or MetaCyc, so a group may be only a fragment of its pathway.

- Ethanol + NADP+ <=> Acetaldehyde + H+ + NADPH in the cytosol. Alcohol dehydrogenase (ethanol, NADP) (EC 1.1.1.1, 1.1.1.184, 1.1.1.2), encoded by WP_018467113.1.
- D-Glycerate 2-phosphate <=> H2O + Phosphoenolpyruvate in the cytosol. Enolase (EC 4.2.1.11), encoded by WP_026234638.1.
- ADP + H+ + Phosphoenolpyruvate => ATP + Pyruvate in the cytosol. Pyruvate kinase (EC 2.7.1.40), encoded by WP_018466062.1 or WP_018467459.1.
- L-Lactate + NAD+ <=> H+ + NADH + Pyruvate in the cytosol. L-lactate dehydrogenase (EC 1.1.1.27), encoded by WP_018466559.1.
- CoA + NAD+ + Pyruvate => Acetyl-CoA + CO2 + NADH in the cytosol. Pyruvate dehydrogenase (EC 2.3.1.12), encoded by (WP_018465476.1 and WP_026234526.1 and WP_026234716.1) or (WP_018465930.1 and WP_018465931.1 and WP_018466436.1 and WP_026234716.1).
- CoA + Pyruvate + 2 Oxidized ferredoxin => Acetyl-CoA + CO2 + H+ + 2 Reduced ferredoxin in the cytosol. Pyruvate-ferredoxin oxidoreductase (EC 1.2.7.1, 1.2.7.11), no gene assigned.
- ATP + H2O + Pyruvate => AMP + 2 H+ + Phosphoenolpyruvate + Phosphate in the cytosol. Phosphoenolpyruvate synthase (EC 2.7.9.2), encoded by WP_018467115.1.
- NAD+ + Dihydrolipolprotein => H+ + NADH + Lipoylprotein in the cytosol. Glycine-cleavage complex (EC 1.8.1.4), encoded by WP_026234742.1.
- GTP + Oxaloacetate => CO2 + GDP + Phosphoenolpyruvate in the cytosol. PEPCK re (EC 4.1.1.32), encoded by WP_018467229.1.
- D-Glycerate 2-phosphate <=> 3-Phospho-D-glycerate in the cytosol. Phosphoglycerate mutase (EC 5.4.2.12), encoded by WP_018464983.1 or WP_018466107.1 or WP_018467628.1 or WP_018467790.1.
- 3-Phospho-D-glycerate + ATP <=> 3-Phospho-D-glyceroyl phosphate + ADP in the cytosol. Phosphoglycerate kinase (EC 2.7.2.3), encoded by WP_018465935.1.
- Glyceraldehyde 3-phosphate + NAD+ + Phosphate <=> 3-Phospho-D-glyceroyl phosphate + H+ + NADH in the cytosol. Glyceraldehyde-3-phosphate dehydrogenase (EC 1.2.1.59), encoded by WP_018465936.1.
- D-Fructose 6-phosphate <=> Dihydroxyacetone + Glyceraldehyde 3-phosphate in the cytosol. Fructose 6-phosphate aldolase (EC 4.1.2), encoded by WP_018467805.1.
- D-Fructose 1,6-bisphosphate <=> Dihydroxyacetone phosphate + Glyceraldehyde 3-phosphate in the cytosol. Fructose-bisphosphate aldolase (EC 4.1.2.13), encoded by WP_018466139.1 or WP_018467105.1 or WP_026234774.1.
- Dihydroxyacetone phosphate <=> Glyceraldehyde 3-phosphate in the cytosol. Triose-phosphate isomerase (EC 5.3.1.1), encoded by WP_018465934.1 or WP_018465935.1.
- D-Fructose 1,6-bisphosphate + H2O => D-Fructose 6-phosphate + Phosphate in the cytosol. Fructose-bisphosphatase (EC 3.1.3.11), encoded by WP_018466106.1 or WP_026234973.1.
- ATP + D-Fructose 6-phosphate => ADP + D-Fructose 1,6-bisphosphate + H+ in the cytosol. Phosphofructokinase (EC 2.7.1.11), encoded by WP_018467692.1 or WP_084784952.1.
- D-Glucose 6-phosphate <=> D-Fructose 6-phosphate in the cytosol. Glucose-6-phosphate isomerase (EC 5.3.1.9), encoded by WP_018467230.1.
- D-Glucose 6-phosphate + H2O => D-Glucose + Phosphate in the cytosol. Glucose-6-phosphate phosphatase (EC 3.1.3.9), encoded by WP_084784959.1.
- ATP + D-Glucose => ADP + D-Glucose 6-phosphate + H+ in the cytosol. Hexokinase (D-glucose:ATP) (EC 2.7.1.2), encoded by WP_018466133.1 or WP_018466652.1 or WP_018466700.1.
- Glycogen + Phosphate => D-Glucose 1-phosphate in the cytosol. Glycogen phosphorylase, encoded by WP_052606138.1.
- ATP + D-Glucose 1-phosphate + H+ => ADPglucose + Diphosphate in the cytosol. Glucose-1-phosphate adenylyltransferase (EC 2.7.7.27), encoded by WP_018465061.1.
- ADPglucose => ADP + Glycogen + H+ in the cytosol. Glycogen synthase (ADPGlc) (EC 2.4.1.21), encoded by WP_018465601.1 or WP_018466728.1.

Genes: WP_018467113.1, WP_026234638.1, WP_018467805.1, WP_018466139.1, WP_018467105.1, WP_026234774.1, WP_018466106.1, WP_026234973.1, WP_084784959.1, WP_018465936.1, WP_026234742.1, WP_052606138.1, WP_018465601.1, WP_018466728.1, WP_018465061.1, WP_018466133.1, WP_018466652.1, WP_018466700.1, WP_018466559.1, WP_018465476.1, WP_026234526.1, WP_026234716.1, WP_018465930.1, WP_018465931.1, WP_018466436.1, WP_018467229.1, WP_018467692.1, WP_084784952.1, WP_018467230.1, WP_018465935.1, WP_018464983.1, WP_018466107.1, WP_018467628.1, WP_018467790.1, WP_018467115.1, WP_018466062.1, WP_018467459.1, WP_018465934.1

Subsystem: Glycolysis / Gluconeogenesis